Reactions with no subsystem in Fistulifera solaris (part 10 of 10)
Subsystem of phaeogem Fistulifera solaris, a genome-scale metabolic model of Fistulifera solaris. It holds 1096 reactions and 4134 genes.

1089. terminal uridylyltransferase (RNA-URIDYLYLTRANSFERASE-RXN)
   a ribonucleic acid + UTP <-> a ribonucleic acid + diphosphate  (cytosol)
   Genes: (FisN_11Lh062 and FisN_11Hh062) or (FisN_20Lh050 and FisN_20Hh050) or (FisN_7Hh266 and FisN_7Lh266)

1090. LCMT1 (RXN-12317)
   S-adenosyl-L-methionine + a [phosphatase 2A protein] C-terminal L-leucine -> S-adenosyl-L-homocysteine + a [phosphatase 2A protein] C-terminal L-leucine methyl ester  (cytosol)
   Genes: (FisN_1Lh568 and FisN_1Hh568) or (FisN_1Hh183 and FisN_1Lh183)

1091. PME-1 (RXN-12322)
   a [phosphatase 2A protein] C-terminal L-leucine methyl ester + H2O -> a [phosphatase 2A protein] C-terminal L-leucine + methanol + H+  (cytosol)
   Genes: (FisN_13Hh303 and FisN_13Lh303) or (FisN_30Lh007 and FisN_30Hh007)

1092. menaquinol-cytochrome c reductase (RXN-14107)
   a menaquinol [cytosol] + 2 an oxidized c-type cytochrome [extracellular] -> a menaquinone [cytosol] + 2 H+ [extracellular] + 2 a reduced c-type cytochrome [extracellular]
   Genes: FisN_8Hh070 and FisN_8Lh070

1093. RXN-20991
   a menaquinone + NADH + H+ -> a menaquinol + NAD+  (cytosol)
   Genes: (FisN_19Hh240 and FisN_19Lh240) or (FisN_20Lh013 and FisN_20Hh013) or (FisN_18Lh043 and FisN_18Hh043)

1094. dihydroorotate dehydrogenase (RXN0-6554)
   (S)-dihydroorotate + a menaquinone -> orotate + a menaquinol  (cytosol)
   Genes: (FisN_18Lh244 and FisN_18Hh244) or (FisN_7Hh269 and FisN_7Lh269) or (FisN_14Hh379)

1095. RXN0-5388 (RXN0-7123)
   NADH + a menaquinone + H+ -> a menaquinol + NAD+  (cytosol)
   Genes: (FisN_18Lh043 and FisN_18Hh043) or (FisN_20Lh013 and FisN_20Hh013) or (FisN_19Hh240 and FisN_19Lh240)

1096. hexosaminidase (RXN-18082)
   chitin + H2O -> chitin + N-Acetyl-D-glucosamine  (cytosol)
   Genes: (FisN_20Lh110) or (FisN_20Hh110)